Clusters of the STRING functional association network
Organism: Flavobacterium johnsoniae UW101
Each line gives the genes, then the name.

FJOH_RS06405, FJOH_RS13315, FJOH_RS21135, FJOH_RS21175, FJOH_RS21275, pelA, FJOH_RS21960, FJOH_RS21965, FJOH_RS21975, FJOH_RS21980, FJOH_RS21985, FJOH_RS21990, FJOH_RS21995, FJOH_RS22010 -> Pectin lyase fold, and Glycosyl Hydrolase Family 88
FJOH_RS21135, FJOH_RS21175, FJOH_RS21960, FJOH_RS21965, FJOH_RS21975, FJOH_RS21980, FJOH_RS21985, FJOH_RS21990, FJOH_RS21995, FJOH_RS22010 -> Mixed, incl. Glycosyl Hydrolase Family 88, and Pectate lyase superfamily protein
FJOH_RS21175, FJOH_RS21985, FJOH_RS21990, FJOH_RS21995, FJOH_RS22010 -> Glycosyl Hydrolase Family 88, and Pectinesterase
FJOH_RS21810, FJOH_RS21815, FJOH_RS21820, FJOH_RS21825, FJOH_RS21830 -> Mixed, incl. Rhamnogalacturonan acetylesterase RhgT-like, and Integrin alpha, N-terminal
FJOH_RS00020, FJOH_RS04035, FJOH_RS04040, FJOH_RS04055, FJOH_RS04075, FJOH_RS05785, FJOH_RS05790, galK, FJOH_RS05800, FJOH_RS05815, FJOH_RS05820, araD, araA, FJOH_RS05835, FJOH_RS07715, FJOH_RS07720, FJOH_RS08100, FJOH_RS08105, FJOH_RS08115, FJOH_RS08120, galE, FJOH_RS09895, FJOH_RS10390, FJOH_RS10405, FJOH_RS10410, FJOH_RS10415, FJOH_RS10550, FJOH_RS10555, FJOH_RS10560, FJOH_RS10565, FJOH_RS10625, FJOH_RS10825, FJOH_RS10840, FJOH_RS14085, FJOH_RS16145, FJOH_RS16150, FJOH_RS16155, FJOH_RS16160, FJOH_RS16165, FJOH_RS16190, galA, FJOH_RS20020, FJOH_RS20030, FJOH_RS20055, FJOH_RS20065, FJOH_RS20070, FJOH_RS20075, FJOH_RS26660, FJOH_RS20085, FJOH_RS20090, FJOH_RS21060, FJOH_RS21105, FJOH_RS21195, FJOH_RS21205, FJOH_RS21685, FJOH_RS21690, FJOH_RS22060, FJOH_RS26380, FJOH_RS25565 -> Glycosidase, and Monosaccharide metabolic process
FJOH_RS04035, FJOH_RS04040, FJOH_RS04055, FJOH_RS05815, FJOH_RS05820, araD, araA, FJOH_RS07715, FJOH_RS07720, FJOH_RS10390, FJOH_RS10405, FJOH_RS10410, FJOH_RS10415, FJOH_RS10550, FJOH_RS10560, FJOH_RS10565, FJOH_RS10625, FJOH_RS10825, FJOH_RS10840, FJOH_RS16145, FJOH_RS16160, FJOH_RS16165, FJOH_RS20020, FJOH_RS20030, FJOH_RS20055, FJOH_RS20065, FJOH_RS20070, FJOH_RS20075, FJOH_RS26660, FJOH_RS20085, FJOH_RS20090, FJOH_RS21105, FJOH_RS21195, FJOH_RS21690, FJOH_RS22060, FJOH_RS26380 -> Mixed, incl. Xylan metabolic process, and Glycosyl hydrolase, all-beta
FJOH_RS04055, FJOH_RS05815, FJOH_RS05820, araD, araA, FJOH_RS10390, FJOH_RS10405, FJOH_RS10410, FJOH_RS10415, FJOH_RS10550, FJOH_RS10560, FJOH_RS10825, FJOH_RS10840, FJOH_RS16145, FJOH_RS16165, FJOH_RS20020, FJOH_RS20030, FJOH_RS20055, FJOH_RS20065, FJOH_RS20070, FJOH_RS20075, FJOH_RS26660, FJOH_RS20085, FJOH_RS20090, FJOH_RS21690 -> Mixed, incl. Xylan metabolic process, and Glycoside hydrolase, family 43
FJOH_RS10390, FJOH_RS10405, FJOH_RS10410, FJOH_RS10415, FJOH_RS10825, FJOH_RS20020, FJOH_RS20030, FJOH_RS20055, FJOH_RS20065, FJOH_RS20070, FJOH_RS20075, FJOH_RS26660, FJOH_RS20085 -> Mixed, incl. Xylan metabolic process, and Glycosyl hydrolases family 8
FJOH_RS20055, FJOH_RS20065, FJOH_RS20070, FJOH_RS20075, FJOH_RS26660 -> Mixed, incl. Beta-L-arabinofuranosidase, GH127, and Glycosyl hydrolase family 67 N-terminus
FJOH_RS04055, FJOH_RS05815, FJOH_RS05820, araD, araA, FJOH_RS10550, FJOH_RS10560, FJOH_RS10840, FJOH_RS16145, FJOH_RS16165, FJOH_RS20090, FJOH_RS21690 -> Arabinose metabolic process, and Glycoside hydrolase, family 43
FJOH_RS05815, FJOH_RS05820, araD, araA, FJOH_RS10550, FJOH_RS16145, FJOH_RS16165 -> Arabinose metabolic process, and Class II aldolase/adducin N-terminal
FJOH_RS00070, murA, rlpA, FJOH_RS01095, FJOH_RS01100, FJOH_RS01105, FJOH_RS01120, murB, FJOH_RS02165, ftsX, FJOH_RS06845, rodA, mrdA, FJOH_RS07565, mreC, FJOH_RS07575, murF, mraZ, mraW, FJOH_RS09355, FJOH_RS09360, murE, mraY, murD, FJOH_RS09380, murG, murC, FJOH_RS09395, ftsA, ftsZ, FJOH_RS09410, FJOH_RS11695, ddl -> Regulation of cell shape, and Cell division
FJOH_RS04055, FJOH_RS10560, FJOH_RS10840, FJOH_RS20090, FJOH_RS21690 -> Mixed, incl. Glycosyl hydrolases family 32 N-terminal domain, and Beta-xylosidase, C-terminal Concanavalin A-like domain
FJOH_RS04035, FJOH_RS04040, FJOH_RS07715, FJOH_RS07720, FJOH_RS10565, FJOH_RS10625, FJOH_RS16160, FJOH_RS21105, FJOH_RS21195, FJOH_RS22060, FJOH_RS26380 -> Mixed, incl. Alpha-L-fucosidase, and Alpha-L-fucosidase
FJOH_RS04035, FJOH_RS10565, FJOH_RS10625, FJOH_RS16160, FJOH_RS21105 -> Alpha-L-fucosidase, and Alpha-L-fucosidase
FJOH_RS00070, murA, murB, FJOH_RS02165, FJOH_RS06845, rodA, mrdA, FJOH_RS07565, mreC, FJOH_RS07575, murF, mraZ, mraW, FJOH_RS09355, FJOH_RS09360, murE, mraY, murD, FJOH_RS09380, murG, murC, FJOH_RS09395, ftsA, ftsZ, ddl -> Regulation of cell shape, and Reproduction
FJOH_RS00020, FJOH_RS04075, FJOH_RS05800, FJOH_RS05835, FJOH_RS08100, FJOH_RS08105, FJOH_RS08115, FJOH_RS08120, FJOH_RS09895, FJOH_RS10555, FJOH_RS14085, FJOH_RS16150, FJOH_RS16155, FJOH_RS16190, galA, FJOH_RS21060, FJOH_RS21205, FJOH_RS21685, FJOH_RS25565 -> Sphingolipid metabolism, and Aldose 1-epimerase
FJOH_RS00020, FJOH_RS04075, FJOH_RS05800, FJOH_RS05835, FJOH_RS10555, FJOH_RS14085, FJOH_RS16150, FJOH_RS16155, FJOH_RS16190, galA, FJOH_RS21060, FJOH_RS21205, FJOH_RS21685, FJOH_RS25565 -> Galactose metabolism
FJOH_RS16150, FJOH_RS16155, FJOH_RS16190, galA, FJOH_RS25565 -> Alpha galactosidase A, and Glycoside hydrolase family 2, domain 5
FJOH_RS00070, murA, murB, FJOH_RS02165, FJOH_RS06845, murF, FJOH_RS09360, murE, mraY, murD, FJOH_RS09380, murG, murC, FJOH_RS09395, ftsA, ftsZ, ddl -> Cell cycle, and D-Alanine metabolism
FJOH_RS00020, FJOH_RS05800, FJOH_RS05835, FJOH_RS10555, FJOH_RS14085 -> Aldose 1-epimerase, and Streptomycin biosynthesis
FJOH_RS06845, murF, FJOH_RS09360, murE, mraY, murD, FJOH_RS09380, murG, murC, ftsA, ftsZ, ddl -> Cell cycle, and D-Alanine metabolism
FJOH_RS01015, FJOH_RS03490, FJOH_RS03495, FJOH_RS03500, FJOH_RS03505, FJOH_RS03510, FJOH_RS03515, FJOH_RS03520, FJOH_RS03525, FJOH_RS03530, FJOH_RS05805, FJOH_RS08000, FJOH_RS08365, FJOH_RS10395, uxuA, FJOH_RS10420, FJOH_RS10425, xylA, FJOH_RS10655, FJOH_RS11895, FJOH_RS14050, FJOH_RS14805, FJOH_RS14810, FJOH_RS16615, FJOH_RS20875, FJOH_RS20890, FJOH_RS20895, FJOH_RS20905, FJOH_RS21225, FJOH_RS21230, FJOH_RS21285, FJOH_RS21290, FJOH_RS21295, FJOH_RS21300, FJOH_RS21305, fucP, FJOH_RS21640, FJOH_RS21645, FJOH_RS21650, uxuA-2, FJOH_RS21765, FJOH_RS21770, FJOH_RS21775, rhaT, FJOH_RS21785, rhaM, FJOH_RS22015, FJOH_RS22020, FJOH_RS22025, FJOH_RS22030, FJOH_RS22035, uxaC, FJOH_RS22045, kduI, FJOH_RS22055, FJOH_RS24480, FJOH_RS24855, FJOH_RS25110, FJOH_RS25115 -> Mixed, incl. Pentose and glucuronate interconversions, and Periplasmic binding protein-like I
FJOH_RS03490, FJOH_RS03495, FJOH_RS03500, FJOH_RS03505, FJOH_RS03510, FJOH_RS03515, FJOH_RS03520, FJOH_RS03525, FJOH_RS03530, FJOH_RS08000, FJOH_RS08365, FJOH_RS10395, uxuA, FJOH_RS10655, FJOH_RS14050, FJOH_RS16615, FJOH_RS20875, FJOH_RS20890, FJOH_RS20895, FJOH_RS20905, FJOH_RS21285, FJOH_RS21290, FJOH_RS21295, FJOH_RS21300, FJOH_RS21305, fucP, FJOH_RS21640, FJOH_RS21645, FJOH_RS21650, uxuA-2, FJOH_RS22015, FJOH_RS22020, FJOH_RS22025, FJOH_RS22030, FJOH_RS22035, uxaC, FJOH_RS22045, kduI, FJOH_RS22055, FJOH_RS24480, FJOH_RS24855, FJOH_RS25110, FJOH_RS25115 -> Mixed, incl. Pentose and glucuronate interconversions, and LacI-type HTH domain
FJOH_RS03490, FJOH_RS03495, FJOH_RS03500, FJOH_RS03505, FJOH_RS03510, FJOH_RS03515, FJOH_RS03520, FJOH_RS03525, FJOH_RS08365, FJOH_RS10395, uxuA, FJOH_RS10655, FJOH_RS20875, FJOH_RS20890, FJOH_RS20895, FJOH_RS20905, FJOH_RS21285, FJOH_RS21290, FJOH_RS21295, FJOH_RS21300, FJOH_RS21305, fucP, FJOH_RS21640, FJOH_RS21645, FJOH_RS21650, uxuA-2, FJOH_RS22015, FJOH_RS22020, FJOH_RS22025, FJOH_RS22030, FJOH_RS22035, uxaC, FJOH_RS22045, kduI, FJOH_RS22055, FJOH_RS24480 -> Mixed, incl. Pentose and glucuronate interconversions, and LacI-type HTH domain
FJOH_RS03490, FJOH_RS03495, FJOH_RS03500, FJOH_RS03505, FJOH_RS03510, FJOH_RS03515, FJOH_RS03520, FJOH_RS03525, FJOH_RS08365, FJOH_RS10395, uxuA, FJOH_RS21640, FJOH_RS21645, FJOH_RS21650, uxuA-2, FJOH_RS22015, FJOH_RS22020, FJOH_RS22025, FJOH_RS22030, FJOH_RS22035, uxaC, FJOH_RS22045, kduI, FJOH_RS22055, FJOH_RS24480 -> Mixed, incl. Pentose and glucuronate interconversions, and LacI-type HTH domain
FJOH_RS08365, FJOH_RS10395, uxuA, FJOH_RS21640, FJOH_RS21645, FJOH_RS21650, uxuA-2, FJOH_RS22015, FJOH_RS22020, FJOH_RS22025, FJOH_RS22030, FJOH_RS22035, uxaC, FJOH_RS22045, kduI, FJOH_RS22055 -> Pentose and glucuronate interconversions, and LacI-type HTH domain
FJOH_RS10395, uxuA, uxuA-2, FJOH_RS22020, FJOH_RS22025, FJOH_RS22030, FJOH_RS22035, uxaC, FJOH_RS22045, kduI -> Uronic acid metabolic process, and Pentose and glucuronate interconversions
uxuA, uxuA-2, FJOH_RS22020, FJOH_RS22025, uxaC -> Uronic acid metabolic process, and SAF domain
murF, murE, mraY, murD, murG, murC -> Mur ligase, C-terminal, and Lipid glycosylation
FJOH_RS03490, FJOH_RS03495, FJOH_RS03500, FJOH_RS03505, FJOH_RS24480 -> Mixed, incl. Citrate transporter, and Endoribonuclease L-PSP/chorismate mutase-like
FJOH_RS10655, FJOH_RS20875, FJOH_RS20890, FJOH_RS20895, FJOH_RS20905, FJOH_RS21285, FJOH_RS21290, FJOH_RS21295, FJOH_RS21300, FJOH_RS21305, fucP -> Mixed, incl. Phenol-containing compound metabolic process, and Rhamnose metabolic process
FJOH_RS10655, FJOH_RS21285, FJOH_RS21290, FJOH_RS21295, FJOH_RS21300, FJOH_RS21305 -> Mixed, incl. Phenol-containing compound metabolic process, and Rhamnose metabolic process
FJOH_RS03530, FJOH_RS08000, FJOH_RS14050, FJOH_RS16615, FJOH_RS24855 -> DeoR C terminal sensor domain, and Transcriptional regulator LacI/GalR-like, sensor domain
FJOH_RS01015, FJOH_RS05805, FJOH_RS10420, FJOH_RS10425, xylA, FJOH_RS11895, FJOH_RS14805, FJOH_RS14810, FJOH_RS21225, FJOH_RS21230, FJOH_RS21765, FJOH_RS21770, FJOH_RS21775, rhaT, FJOH_RS21785, rhaM -> Mixed, incl. Transcription regulator HTH, GntR, and Carbohydrate kinase, FGGY, C-terminal
FJOH_RS01015, FJOH_RS05805, FJOH_RS10420, FJOH_RS10425, xylA, FJOH_RS21765, FJOH_RS21770, FJOH_RS21775, rhaT, FJOH_RS21785, rhaM -> Mixed, incl. Transcription regulator HTH, GntR, and Carbohydrate kinase, FGGY, C-terminal
FJOH_RS21765, FJOH_RS21770, FJOH_RS21775, FJOH_RS21785, rhaM -> Mixed, incl. Rhamnose metabolic process, and Class II aldolase/adducin N-terminal
FJOH_RS26150, FJOH_RS03570, FJOH_RS07105, FJOH_RS07110, FJOH_RS09745, FJOH_RS09765, FJOH_RS17660, FJOH_RS17665, FJOH_RS17670, FJOH_RS17675, FJOH_RS17680, FJOH_RS17685, FJOH_RS17690, FJOH_RS17695, FJOH_RS17700, FJOH_RS17705, FJOH_RS23640 -> Mostly uncharacterized, incl. Arginine and proline metabolism, and UDP-2,3-diacylglucosamine hydrolase LpxH-like
FJOH_RS07105, FJOH_RS07110, FJOH_RS17660, FJOH_RS17665, FJOH_RS17670, FJOH_RS17675, FJOH_RS17680, FJOH_RS17685, FJOH_RS17690, FJOH_RS17695, FJOH_RS17700, FJOH_RS17705 -> Mostly uncharacterized, incl. Quinoprotein amine dehydrogenase, beta chain-like, and Cellulase activity
FJOH_RS07105, FJOH_RS07110, FJOH_RS17660, FJOH_RS17665, FJOH_RS17670, FJOH_RS17675, FJOH_RS17680 -> Mixed, incl. Quinoprotein amine dehydrogenase, beta chain-like, and Polyamine metabolic process
